Organism: Saliniradius amylolyticus. Proteins placed by automatic annotation (unreviewed entries).

Sub-pathway: menaquinol from 1,4-dihydroxy-2-naphthoate
Step 2 of 2: demethylmenaquinone methyltransferase (EC 2.1.1.163); 2-methoxy-6-polyprenyl-1,4-benzoquinol methylase (EC 2.1.1.201). Genes: ubiE (HMF8227_02801, A0A2S2E7Q9)
  a 2-demethylmenaquinol + S-adenosyl-L-methionine = a menaquinol + S-adenosyl-L-homocysteine + H(+) [RHEA:42640]
  a 2-methoxy-6-(all-trans-polyprenyl)benzene-1,4-diol + S-adenosyl-L-methionine = a 5-methoxy-2-methyl-3-(all-trans-polyprenyl)benzene-1,4-diol + S-adenosyl-L-homocysteine + H(+) [RHEA:28286]

Pathway: menaquinone biosynthesis (quinol/quinone metabolism) in Saliniradius amylolyticus.
